Organism: Oceanihabitans sediminis. Proteins placed by automatic annotation (unreviewed entries).

Sub-pathway: IMP from 5-formamido-1-(5-phospho-D-ribosyl)imidazole-4-carboxamide
Step 1 of 1: IMP cyclohydrolase (EC 3.5.4.10); phosphoribosylaminoimidazolecarboxamide formyltransferase (EC 2.1.2.3). Genes: purH (DU428_00750, A0A368P690)
  IMP + H2O = 5-formamido-1-(5-phospho-D-ribosyl)imidazole-4-carboxamide [RHEA:18445]
  (6R)-10-formyltetrahydrofolate + 5-amino-1-(5-phospho-beta-D-ribosyl)imidazole-4-carboxamide = 5-formamido-1-(5-phospho-D-ribosyl)imidazole-4-carboxamide + (6S)-5,6,7,8-tetrahydrofolate [RHEA:22192]

Sub-pathway: N(1)-(5-phospho-D-ribosyl)glycinamide from 5-phospho-alpha-D-ribose 1-diphosphate
Step 2 of 2: phosphoribosylamine--glycine ligase (EC 6.3.4.13). Genes: purD (DU428_02745, A0A368P7P0)
  5-phospho-beta-D-ribosylamine + glycine + ATP = N(1)-(5-phospho-beta-D-ribosyl)glycinamide + ADP + phosphate + H(+) [RHEA:17453]

Sub-pathway: N(2)-formyl-N(1)-(5-phospho-D-ribosyl)glycinamide from N(1)-(5-phospho-D-ribosyl)glycinamide (10-formyl THF route)
Step 1 of 1: phosphoribosylglycinamide formyltransferase 1 (EC 2.1.2.2). Genes: purN (DU428_03325, A0A368P809)
  N(1)-(5-phospho-beta-D-ribosyl)glycinamide + (6R)-10-formyltetrahydrofolate = N(2)-formyl-N(1)-(5-phospho-beta-D-ribosyl)glycinamide + (6S)-5,6,7,8-tetrahydrofolate + H(+) [RHEA:15053]

Sub-pathway: 5-amino-1-(5-phospho-D-ribosyl)imidazole from N(2)-formyl-N(1)-(5-phospho-D-ribosyl)glycinamide
Step 1 of 2: phosphoribosylformylglycinamidine synthase (EC 6.3.5.3). Genes: purL (DU428_08865, A0A368P3M4)
  N(2)-formyl-N(1)-(5-phospho-beta-D-ribosyl)glycinamide + L-glutamine + ATP + H2O = 2-formamido-N(1)-(5-O-phospho-beta-D-ribosyl)acetamidine + L-glutamate + ADP + phosphate + H(+) [RHEA:17129]
Step 2 of 2: phosphoribosylformylglycinamidine cyclo-ligase (EC 6.3.3.1). Genes: DU428_11035 (A0A368P1Y4)
  2-formamido-N(1)-(5-O-phospho-beta-D-ribosyl)acetamidine + ATP = 5-amino-1-(5-phospho-beta-D-ribosyl)imidazole + ADP + phosphate + H(+) [RHEA:23032]

Sub-pathway: 5-amino-1-(5-phospho-D-ribosyl)imidazole-4-carboxylate from 5-amino-1-(5-phospho-D-ribosyl)imidazole (N5-CAIR route)
Step 1 of 2: 5-(carboxyamino)imidazole ribonucleotide synthase (EC 6.3.4.18). Genes: purK (DU428_05420, A0A368PAH6)
  5-amino-1-(5-phospho-beta-D-ribosyl)imidazole + hydrogencarbonate + ATP = 5-carboxyamino-1-(5-phospho-D-ribosyl)imidazole + ADP + phosphate + 2 H(+) [RHEA:19317]
Step 2 of 2: 5-(carboxyamino)imidazole ribonucleotide mutase (EC 5.4.99.18). Genes: purE (DU428_05415, A0A368P898)
  5-carboxyamino-1-(5-phospho-D-ribosyl)imidazole + H(+) = 5-amino-1-(5-phospho-D-ribosyl)imidazole-4-carboxylate [RHEA:13193]

Sub-pathway: 5-amino-1-(5-phospho-D-ribosyl)imidazole-4-carboxamide from 5-amino-1-(5-phospho-D-ribosyl)imidazole-4-carboxylate
Step 1 of 2: phosphoribosylaminoimidazolesuccinocarboxamide synthase (EC 6.3.2.6). Genes: purC (DU428_06840, A0A368P3R3)
  5-amino-1-(5-phospho-D-ribosyl)imidazole-4-carboxylate + L-aspartate + ATP = (2S)-2-[5-amino-1-(5-phospho-beta-D-ribosyl)imidazole-4-carboxamido]succinate + ADP + phosphate + 2 H(+) [RHEA:22628]
Step 2 of 2: adenylosuccinate lyase (EC 4.3.2.2). Genes: DU428_08680 (A0A368P3J0)
  (2S)-2-[5-amino-1-(5-phospho-beta-D-ribosyl)imidazole-4-carboxamido]succinate = 5-amino-1-(5-phospho-beta-D-ribosyl)imidazole-4-carboxamide + fumarate [RHEA:23920]
  N(6)-(1,2-dicarboxyethyl)-AMP = fumarate + AMP [RHEA:16853]

Pathway: IMP biosynthesis via de novo pathway (purine metabolism) in Oceanihabitans sediminis.
